Molybdopterin biosynthesis in Anaerostipes rhamnosivorans

Class: Cofactor biosynthesis. Proteins placed by automatic annotation (unreviewed entries).

Member: molybdopterin molybdotransferase (EC 2.10.1.1). Genes: AR1Y2_2470 (A0A4P8IJ08)
  adenylyl-molybdopterin + molybdate = Mo-molybdopterin + AMP + H(+) [RHEA:35047]
Member: GTP 3',8-cyclase (EC 4.1.99.22). Genes: moaA (AR1Y2_1834, A0A4P8ICC1)
  GTP + AH2 + S-adenosyl-L-methionine = (8S)-3',8-cyclo-7,8-dihydroguanosine 5'-triphosphate + 5'-deoxyadenosine + L-methionine + A + H(+) [RHEA:49576]
Member: cyclic pyranopterin monophosphate synthase (EC 4.6.1.17). Genes: moaC (AR1Y2_2469, A0A4P8IIU6)
  (8S)-3',8-cyclo-7,8-dihydroguanosine 5'-triphosphate = cyclic pyranopterin phosphate + diphosphate [RHEA:49580]
Other members. Genes: AR1Y2_2467 (A0A4P8IG55)
